L-methionine biosynthesis via de novo pathway in Arcobacter acticola

Class: Amino-acid biosynthesis. Proteins placed by automatic annotation (unreviewed entries).

Sub-pathway: L-homoserine from L-aspartate
Step 1 of 3: aspartate kinase (EC 2.7.2.4). Genes: lysC (AACT_1544, A0A6M8EVW7)
  L-aspartate + ATP = 4-phospho-L-aspartate + ADP [RHEA:23776]
Step 2 of 3: aspartate-semialdehyde dehydrogenase (EC 1.2.1.11). Genes: asd (AACT_2354, A0A6M8EY42)
  L-aspartate 4-semialdehyde + phosphate + NADP(+) = 4-phospho-L-aspartate + NADPH + H(+) [RHEA:24284]
Step 3 of 3: homoserine dehydrogenase (EC 1.1.1.3). Genes: hom (AACT_0151, A0A6M8ES80)
  L-homoserine + NADP(+) = L-aspartate 4-semialdehyde + NADPH + H(+) [RHEA:15761]

Sub-pathway: L-methionine from L-homocysteine (MetH route)
Step 1 of 1: methionine synthase (EC 2.1.1.13). Genes: metH (AACT_0190, A0A6M8EBP0)
  (6S)-5-methyl-5,6,7,8-tetrahydrofolate + L-homocysteine = (6S)-5,6,7,8-tetrahydrofolate + L-methionine [RHEA:11172]

Sub-pathway: O-acetyl-L-homoserine from L-homoserine
Step 1 of 1: homoserine O-acetyltransferase (EC 2.3.1.31). Genes: metX (AACT_1364, A0A6M8EGH1)
  L-homoserine + acetyl-CoA = O-acetyl-L-homoserine + CoA [RHEA:13701]
